DTDP-L-rhamnose biosynthesis in Corallococcus coralloides DSM 2259

Class: Carbohydrate biosynthesis. Proteins placed by automatic annotation (unreviewed entries).

Member: dTDP-4-dehydrorhamnose 3,5-epimerase (EC 5.1.3.13). Genes: rfbC (COCOR_04812, H8MKY2)
  dTDP-4-dehydro-6-deoxy-alpha-D-glucose = dTDP-4-dehydro-beta-L-rhamnose [RHEA:16969]
Member: dTDP-4-dehydrorhamnose reductase (EC 1.1.1.133). Genes: spsK (COCOR_04814, H8MM35)
  dTDP-beta-L-rhamnose + NADP(+) = dTDP-4-dehydro-beta-L-rhamnose + NADPH + H(+) [RHEA:21796]
